# Oxidative phosphorylation - Streptomyces koyangensis
KEGG pathway sky00190
Organism: Streptomyces koyangensis (Prokaryotes > Bacteria > Actinomycetota > Streptomyces)
Genes are placed on KEGG's reference pathway by orthology. The organism may not use every step.
Class: Metabolism > Energy metabolism

Genes:
  D0C37_00875: NADH-quinone oxidoreductase subunit
  D0C37_19805: NADH-quinone oxidoreductase subunit
  D0C37_20010: NADH-quinone oxidoreductase subunit
  D0C37_19810: NADH-quinone oxidoreductase subunit
  D0C37_20015: NADH-quinone oxidoreductase subunit
  D0C37_19815: NADH-quinone oxidoreductase subunit

Modules complete in this genome:
  NADH:quinone oxidoreductase, prokaryotes (M00144)
  Succinate dehydrogenase, prokaryotes (M00149)
  Cytochrome bc1 complex respiratory unit (M00151)
  Cytochrome c oxidase, prokaryotes (M00155)
  F-type ATPase, prokaryotes and chloroplasts (M00157)
